One subsystem of EMBL GEMs Croceibacter atlanticus HTCC2559, a genome-scale metabolic model of Croceibacter atlanticus HTCC2559: 3 reactions and 1 gene.
The model file names no subsystems; reactions are grouped by the subsystem or pathway that their identifiers have in BiGG, VMH, KEGG or MetaCyc, so a group may be only a fragment of its pathway.

1. Mevalonate kinase  atp, EC 2.7.1.36
   ATP + R Mevalonate -> ADP + H+ + R 5 Phosphomevalonate  (cytosol)

2. Phosphomevalonate kinase, EC 2.7.4.2
   ATP + R 5 Phosphomevalonate -> ADP + R 5 Diphosphomevalonate  (cytosol)

3. Diphosphomevalonate decarboxylase, EC 4.1.1.33
   ATP + R 5 Diphosphomevalonate -> ADP + CO2 + Isopentenyl diphosphate + Phosphate  (cytosol)
   Genes: CA2559_RS04625 [WP_013186686_1]

Subsystem: Sterol Biosynthesis